fatty acid elongation -- saturated

Organism: Musa acuminata
Source: BananaCyc enzyme list, placed on PMN pathways by enzyme name (computationally predicted pathway/genome database)

Identifier: FASYN-ELONG-PWY
Pathway class: Fatty Acid Biosynthesis
Linked pathways: an acetoacetyl-[acp] -> fatty acid biosynthesis initiation I
Evidence in the reference record: experimental

Summary (from the reference record of this pathway):
The existence of this pathway in Arabidopsis is supported by literature evidence. The computational assignments of enzymes and genes to the pathway remain to be validated. Condensing enzymes, KAS I and KAS II are responsible for the elongation steps from C4 to C16, and from C16 to C18, respectively.

Reaction steps:
1. a 2,3,4-saturated fatty acyl-[acp] + a malonyl-[acp] + H+ => a 3-oxoacyl-[acyl-carrier protein] + CO2 + a soluble [acyl-carrier protein] (EC 2.3.1.179, 2.3.1.41; 3-OXOACYL-ACP-SYNTH-RXN)
   no enzyme is linked to this step in the database
2. a 3-oxoacyl-[acyl-carrier protein] + NADPH + H+ => a (3R)-3-hydroxyacyl-[acyl-carrier protein] + NADP+ (EC 1.1.1.100; 3-OXOACYL-ACP-REDUCT-RXN)
   enzyme: 3-oxoacyl-[ACP] reductase, encoded by MA06_G00450, MA03_G11500, MA03_G17930, MA03_G03570, MA08_G29740, MA09_G07440, MA09_G12030, MA09_G26250
3. a (3R)-3-hydroxyacyl-[acyl-carrier protein] => a trans-2-enoyl-[acyl-carrier protein] + H2O (EC 4.2.1.59; 3-HYDROXYDECANOYL-ACP-DEHYDR-RXN)
   enzyme: 3-hydroxyacyl-[acp] dehydratase, encoded by MA01_G06740, MA09_G08380
4. a trans-2-enoyl-[acyl-carrier protein] + NADH + H+ => a 2,3,4-saturated fatty acyl-[acp] + NAD+ (EC 1.3.1.9; ENOYL-ACP-REDUCT-NADH-RXN)
   enzyme: 2,3,4-saturated fatty acyl-[acp]:NAD+ oxidoreductase, encoded by MA10_G24550, MA01_G12860, MA03_G11460, MA04_G25940
5. NADPH + a trans-2-enoyl-[acyl-carrier protein] + H+ => a 2,3,4-saturated fatty acyl-[acp] + NADP+ (EC 1.3.1.10, 1.3.1.104, 1.3.1.39; ENOYL-ACP-REDUCT-NADPH-RXN)
   enzyme: 2,3,4-saturated fatty acyl-[acp] dehydrogenase, encoded by MA08_G16000
   follows step 3

Genes (15): MA06_G00450, MA03_G11500, MA03_G17930, MA03_G03570, MA08_G29740, MA09_G07440, MA09_G12030, MA09_G26250, MA01_G06740, MA09_G08380, MA10_G24550, MA01_G12860, MA03_G11460, MA04_G25940, MA08_G16000
